Organism: Gymnodinialimonas ceratoperidinii J12C1-MA-4, genome GCF_019297855.1 (Alphaproteobacteria); 5 of 5 orthologous groups of one pathway present.

- DeoD, Purine-nucleoside phosphorylase (COG0813; EC 2.4.2.1): KYE46_RS04150 (WP_219003668.1, 234 aa)
  (1) a purine D-ribonucleoside + phosphate = a purine nucleobase + alpha-D-ribose 1-phosphate. (2) a purine 2'-deoxy-D-ribonucleoside + phosphate = a purine nucleobase + 2-deoxy-alpha-D-ribose 1-phosphate
- XapA, Purine nucleoside phosphorylase (COG0005; EC 2.4.2.1): KYE46_RS06615 (WP_219004329.1, 288 aa)
  (1) a purine D-ribonucleoside + phosphate = a purine nucleobase + alpha-D-ribose 1-phosphate. (2) a purine 2'-deoxy-D-ribonucleoside + phosphate = a purine nucleobase + 2-deoxy-alpha-D-ribose 1-phosphate
- Apt, Adenine/guanine phosphoribosyltransferases (COG0503; EC 2.4.2.7): KYE46_RS05000 (WP_219003898.1, 229 aa), KYE46_RS06585 (WP_219005041.1, 178 aa)
  AMP + diphosphate = 5-phospho-alpha-D-ribose 1-diphosphate + adenine
- HptA, Hypoxanthine-guanine phosphoribosyltransferase (COG0634; EC 2.4.2.8): KYE46_RS10195 (WP_219000519.1, 179 aa)
  IMP + diphosphate = hypoxanthine + 5-phospho-alpha-D-ribose 1-diphosphate
- Hpt1, Hypoxanthine phosphoribosyltransferase (COG2236; EC  2.4.2.8;EC 2.4.2.22): KYE46_RS11110 (WP_219000689.1, 172 aa)
  IMP + diphosphate = hypoxanthine + 5-phospho-alpha-D-ribose 1-diphosphate; XMP + diphosphate = xanthine + 5-phospho-alpha-D-ribose 1-diphosphate

Pathway or system: Purine salvage.
